Pathway: Biosynthesis of siderophore group nonribosomal peptides - Paenibacillus lentus
KEGG pathway plen01053
Organism: Paenibacillus lentus (Prokaryotes > Bacteria > Bacilli > Paenibacillus)
Genes are placed on KEGG's reference pathway by orthology. The organism may not use every step.
Class: Metabolism > Metabolism of terpenoids and polyketides

## Reactions
- Chorismate <=> Isochorismate (R01717, EC 5.4.4.2). Catalysed by isochorismate synthase: dhbC (EIM92_18455).
- Isochorismate => (2S,3S)-2,3-Dihydro-2,3-dihydroxybenzoate. Isochorismate + H2O <=> (2S,3S)-2,3-Dihydro-2,3-dihydroxybenzoate + Pyruvate (R03037, EC 3.3.2.1). Catalysed by bifunctional isochorismate lyase / aryl carrier protein: EIM92_18445.
- (2S,3S)-2,3-Dihydro-2,3-dihydroxybenzoate => 2,3-Dihydroxybenzoate. (2S,3S)-2,3-Dihydro-2,3-dihydroxybenzoate + NAD+ <=> 2,3-Dihydroxybenzoate + NADH + H+ (R01505, EC 1.3.1.28). Catalysed by 2,3-dihydro-2,3-dihydroxybenzoate dehydrogenase: EIM92_18460.
- 2,3-Dihydroxybenzoate => Enterochelin. 6 ATP + 3 2,3-Dihydroxybenzoate + 3 L-Serine <=> Enterochelin + 6 AMP + 6 Diphosphate (R07644, EC 6.3.2.14). Catalysed by bifunctional isochorismate lyase / aryl carrier protein: EIM92_18445; 2,3-dihydroxybenzoate---[aryl-carrier protein] ligase: entE (EIM92_18450).

## Other genes on the map
- EIM92_18440: non-ribosomal peptide synthetase [K04780; EC 6.2.1.66]
